L-lysine biosynthesis via DAP pathway in Capnocytophaga felis

Class: Amino-acid biosynthesis. Proteins placed by automatic annotation (unreviewed entries).

Sub-pathway: (S)-tetrahydrodipicolinate from L-aspartate
Step 1 of 4: aspartate kinase (EC 2.7.2.4). Genes: lysC (RCZ01_06220, A0A5M4B7H8)
  L-aspartate + ATP = 4-phospho-L-aspartate + ADP [RHEA:23776]
Step 1 of 4: aspartate kinase (EC 2.7.2.4); homoserine dehydrogenase (EC 1.1.1.3). Genes: RCZ01_03690 (A0A5M4B730)
  L-aspartate + ATP = 4-phospho-L-aspartate + ADP [RHEA:23776]
  L-homoserine + NADP(+) = L-aspartate 4-semialdehyde + NADPH + H(+) [RHEA:15761]
  L-homoserine + NAD(+) = L-aspartate 4-semialdehyde + NADH + H(+) [RHEA:15757]
Step 2 of 4: aspartate-semialdehyde dehydrogenase (EC 1.2.1.11). Genes: asd (RCZ01_09910, A0A5M4B7V3)
  L-aspartate 4-semialdehyde + phosphate + NADP(+) = 4-phospho-L-aspartate + NADPH + H(+) [RHEA:24284]
Step 3 of 4: 4-hydroxy-tetrahydrodipicolinate synthase (EC 4.3.3.7). Genes: dapA (RCZ01_17310, A0A5M4BA47)
  L-aspartate 4-semialdehyde + pyruvate = (2S,4S)-4-hydroxy-2,3,4,5-tetrahydrodipicolinate + H2O + H(+) [RHEA:34171]
Step 4 of 4: 4-hydroxy-tetrahydrodipicolinate reductase (EC 1.17.1.8). Genes: dapB (RCZ01_00200, A0A5M4B547)
  (S)-2,3,4,5-tetrahydrodipicolinate + NAD(+) + H2O = (2S,4S)-4-hydroxy-2,3,4,5-tetrahydrodipicolinate + NADH + H(+) [RHEA:35323]
  (S)-2,3,4,5-tetrahydrodipicolinate + NADP(+) + H2O = (2S,4S)-4-hydroxy-2,3,4,5-tetrahydrodipicolinate + NADPH + H(+) [RHEA:35331]

Sub-pathway: DL-2,6-diaminopimelate from LL-2,6-diaminopimelate
Step 1 of 1: diaminopimelate epimerase (EC 5.1.1.7). Genes: dapF (RCZ01_17390, A0A5M4BB29)
  (2S,6S)-2,6-diaminopimelate = meso-2,6-diaminopimelate [RHEA:15393]

Sub-pathway: L-lysine from DL-2,6-diaminopimelate
Step 1 of 1: diaminopimelate decarboxylase (EC 4.1.1.20). Genes: lysA-2 (RCZ01_00310, A0A5M4B5C1)
  meso-2,6-diaminopimelate + H(+) = L-lysine + CO2 [RHEA:15101]
